Pentose phosphate pathway in Eutrema halophilum

Class: Carbohydrate degradation. Proteins placed by automatic annotation (unreviewed entries).

Sub-pathway: D-ribose 5-phosphate from D-ribulose 5-phosphate (non-oxidative stage)
Step 1 of 1: ribose-5-phosphate isomerase (EC 5.3.1.6). Genes: E4MWE7
  aldehydo-D-ribose 5-phosphate = D-ribulose 5-phosphate [RHEA:14657]

Sub-pathway: D-ribulose 5-phosphate from D-glucose 6-phosphate (oxidative stage)
Step 2 of 3: 6-phosphogluconolactonase (EC 3.1.1.31). Genes: E4MXQ1
  6-phospho-D-glucono-1,5-lactone + H2O = 6-phospho-D-gluconate + H(+) [RHEA:12556]
